Organism: Arabidopsis thaliana. PlantSEED functional roles with their genes and reactions.

Malonyl CoA-acyl carrier protein transacylase (EC 2.3.1.39) [plastid]
  genes: EMB3147 (AT2G30200)
  H+ + Malonyl-CoA + ACP <=> CoA + Malonyl-acyl-carrierprotein-
  localisation of AT2G30200: SUBA: MS plastid multiple results; PPDB: plastid, curated, in house experiments and targetP. Predotar: mito; WolfPsort: chlo: 8, mito: 6; Has signal peptide
  localisation of AT2G30200: SUBA: MS plastid multiple results; PPDB: plastid, curated, in house experiments and targetP. Predotar: mito; WolfPsort: chlo: 8, mito: 6; Has signal peptide
Malonate--CoA ligase (EC 6.2.1.n3) [cytosol]
  genes: none assigned
  ATP + CoA + Malonate <=> PPi + AMP + Malonyl-CoA
Malonyl-[acyl-carrier-protein] ligase (EC 6.2.1.-) [cytosol]
  genes: none assigned
  ATP + H+ + Malonate + ACP <=> PPi + AMP + Malonyl-acyl-carrierprotein-
3-oxoacyl-[acyl-carrier-protein] synthase, KASII (EC 2.3.1.179) [plastid]
  genes: FAB1 (AT1G74960)
  2 H+ + Malonyl-CoA + Palmitoyl-ACP <=> CoA + CO2 + 3-Oxostearoyl-[acp]
  localisation of AT1G74960: SUBA: MS plastid multiple results; PPDB: plastid, curated, in house experiments and targetP. Predotar: plastid and elsewhere; WolfPsort: chlo: 10, vacu: 2, nucl: 1; Has signal peptide (PMID:18506098)

PlantSEED subsystem: Fatty acid biosynthesis (mitochondrial).
Class: Fatty acids
MetaCyc pathways covered: fatty acid biosynthesis (plant mitochondria)